Regulon: Cagra.9217s0019 targets
Species: Capsella grandiflora
Database: PlantRegMap
Method: promoter scan with the factor's binding motif, no further support

Genes with the motif in their promoter (532):
Cagra.0007s0023 Cagra.0007s0080 Cagra.0026s0005 Cagra.0027s0007 Cagra.0027s0008 Cagra.0053s0013 Cagra.0053s0014 Cagra.0062s0005 Cagra.0077s0016 Cagra.0083s0002 Cagra.0083s0003 Cagra.0084s0001 Cagra.0084s0017 Cagra.0084s0083 Cagra.0086s0058 Cagra.0094s0001 Cagra.0094s0038 Cagra.0096s0054 Cagra.0104s0024 Cagra.0114s0026 Cagra.0114s0036 Cagra.0114s0039 Cagra.0114s0045 Cagra.0123s0003 Cagra.0133s0010
Cagra.0133s0016 Cagra.0160s0001 Cagra.0179s0016 Cagra.0202s0016 Cagra.0202s0035 Cagra.0202s0042 Cagra.0216s0043 Cagra.0228s0007 Cagra.0228s0068 Cagra.0244s0010 Cagra.0248s0002 Cagra.0248s0134 Cagra.0259s0008 Cagra.0259s0009 Cagra.0263s0007 Cagra.0265s0003 Cagra.0268s0005 Cagra.0268s0021 Cagra.0268s0022 Cagra.0277s0014 Cagra.0301s0031 Cagra.0301s0086 Cagra.0301s0087 Cagra.0316s0022 Cagra.0316s0057
Cagra.0334s0016 Cagra.0334s0017 Cagra.0342s0025 Cagra.0342s0031 Cagra.0351s0001 Cagra.0380s0013 Cagra.0402s0038 Cagra.0402s0051 Cagra.0404s0003 Cagra.0410s0016 Cagra.0418s0001 Cagra.0434s0030 Cagra.0448s0015 Cagra.0448s0041 Cagra.0450s0003 Cagra.0450s0004 Cagra.0450s0014 Cagra.0450s0034 Cagra.0456s0003 Cagra.0483s0028 Cagra.0483s0052 Cagra.0483s0053 Cagra.0495s0003 Cagra.0495s0038 Cagra.0503s0009
Cagra.0542s0026 Cagra.0542s0030 Cagra.0551s0016 Cagra.0551s0039 Cagra.0562s0016 Cagra.0566s0015 Cagra.0567s0014 Cagra.0568s0016 Cagra.0568s0019 Cagra.0568s0066 Cagra.0568s0101 Cagra.0568s0120 Cagra.0568s0215 Cagra.0568s0218 Cagra.0569s0024 Cagra.0578s0002 Cagra.0578s0006 Cagra.0578s0013 Cagra.0596s0033 Cagra.0605s0007 Cagra.0605s0108 Cagra.0612s0056 Cagra.0612s0108 Cagra.0613s0015 Cagra.0635s0014
Cagra.0664s0053 Cagra.0664s0062 Cagra.0664s0077 Cagra.0664s0078 Cagra.0684s0039 Cagra.0686s0030 Cagra.0686s0085 Cagra.0698s0017 Cagra.0698s0027 Cagra.0706s0011 Cagra.0716s0017 Cagra.0716s0044 Cagra.0751s0025 Cagra.0757s0003 Cagra.0799s0004 Cagra.0799s0030 Cagra.0807s0002 Cagra.0807s0019 Cagra.0824s0006 Cagra.0824s0007 Cagra.0824s0038 Cagra.0824s0110 Cagra.0834s0017 Cagra.0834s0056 Cagra.0836s0002
Cagra.0844s0012 Cagra.0844s0034 Cagra.0846s0012 Cagra.0846s0018 Cagra.0851s0003 Cagra.0860s0006 Cagra.0860s0029 Cagra.0860s0030 Cagra.0897s0049 Cagra.0897s0050 Cagra.0897s0075 Cagra.0897s0095 Cagra.0906s0018 Cagra.0914s0023 Cagra.0917s0010 Cagra.0917s0011 Cagra.0917s0015 Cagra.0917s0048 Cagra.0917s0072 Cagra.0925s0009 Cagra.0925s0010 Cagra.0925s0026 Cagra.0925s0043 Cagra.0926s0005 Cagra.0926s0032
Cagra.0952s0005 Cagra.0990s0001 Cagra.0993s0006 Cagra.0993s0007 Cagra.0993s0013 Cagra.0993s0071 Cagra.0993s0074 Cagra.0993s0112 Cagra.0998s0025 Cagra.1004s0004 Cagra.10245s0001 Cagra.10339s0001 Cagra.1036s0025 Cagra.10423s0001 Cagra.10427s0036 Cagra.1043s0004 Cagra.1043s0005 Cagra.1043s0012 Cagra.1043s0013 Cagra.1043s0035 Cagra.10510s0009 Cagra.10510s0011 Cagra.10613s0002 Cagra.10726s0005 Cagra.10726s0006
Cagra.10726s0012 Cagra.1074s0002 Cagra.1076s0001 Cagra.10809s0001 Cagra.1085s0003 Cagra.10922s0001 Cagra.1097s0003 Cagra.1097s0007 Cagra.1110s0001 Cagra.1111s0011 Cagra.1113s0005 Cagra.1136s0008 Cagra.1138s0002 Cagra.11446s0005 Cagra.1150s0013 Cagra.1183s0006 Cagra.1189s0025 Cagra.1201s0002 Cagra.1209s0007 Cagra.12113s0001 Cagra.1211s0006 Cagra.1211s0009 Cagra.12145s0001 Cagra.12206s0008 Cagra.12215s0004
Cagra.1225s0026 Cagra.1225s0066 Cagra.1226s0051 Cagra.1226s0088 Cagra.1232s0004 Cagra.1232s0019 Cagra.12398s0009 Cagra.12428s0002 Cagra.12428s0004 Cagra.12428s0006 Cagra.12450s0001 Cagra.12562s0003 Cagra.1264s0012 Cagra.1264s0013 Cagra.12686s0001 Cagra.1268s0033 Cagra.1268s0034 Cagra.1268s0056 Cagra.1300s0008 Cagra.1305s0014 Cagra.1317s0003 Cagra.1317s0013 Cagra.1317s0014 Cagra.1317s0044 Cagra.1317s0052
Cagra.13261s0001 Cagra.13389s0017 Cagra.1365s0038 Cagra.13780s0001 Cagra.1378s0002 Cagra.1390s0009 Cagra.14044s0004 Cagra.1415s0002 Cagra.14421s0003 Cagra.14450s0001 Cagra.14648s0001 Cagra.14982s0006 Cagra.1504s0018 Cagra.1508s0011 Cagra.1508s0041 Cagra.1508s0073 Cagra.1508s0074 Cagra.1508s0100 Cagra.1508s0162 Cagra.1508s0163 Cagra.1535s0019 Cagra.1549s0005 Cagra.1561s0066 Cagra.1561s0067 Cagra.1561s0068
Cagra.1562s0030 Cagra.15669s0001 Cagra.1582s0006 Cagra.1595s0035 Cagra.1597s0020 Cagra.16111s0005 Cagra.1626s0026 Cagra.1626s0031 Cagra.1626s0053 Cagra.1626s0054 Cagra.16288s0001 Cagra.1629s0072 Cagra.1629s0086 Cagra.1632s0035 Cagra.16341s0001 Cagra.1642s0008 Cagra.1642s0012 Cagra.1642s0069 Cagra.1642s0079 Cagra.1655s0037 Cagra.1655s0053 Cagra.1658s0002 Cagra.1659s0013 Cagra.16701s0001 Cagra.1671s0061
Cagra.1671s0173 Cagra.1671s0267 Cagra.1671s0397 Cagra.1681s0017 Cagra.1696s0019 Cagra.1707s0021 Cagra.1721s0008 Cagra.1725s0061 Cagra.1725s0076 Cagra.1725s0123 Cagra.1725s0125 Cagra.1725s0139 Cagra.1735s0004 Cagra.1744s0004 Cagra.1744s0016 Cagra.1744s0022 Cagra.1757s0020 Cagra.1761s0001 Cagra.1761s0003 Cagra.1777s0018 Cagra.17927s0005 Cagra.1796s0003 Cagra.1822s0047 Cagra.1822s0060 Cagra.1822s0082
Cagra.1873s0011 Cagra.1889s0004 Cagra.19062s0005 Cagra.1914s0017 Cagra.1914s0029 Cagra.1945s0010 Cagra.1952s0028 Cagra.1961s0034 Cagra.1961s0055 Cagra.1968s0016 Cagra.1968s0046 Cagra.1968s0116 Cagra.1968s0117 Cagra.1968s0131 Cagra.1981s0028 Cagra.2007s0031 Cagra.20132s0012 Cagra.20210s0001 Cagra.2021s0003 Cagra.2026s0015 Cagra.2027s0008 Cagra.2098s0043 Cagra.2117s0001 Cagra.2117s0018 Cagra.2117s0045
Cagra.2117s0062 Cagra.2117s0063 Cagra.2117s0073 Cagra.2124s0001 Cagra.2174s0005 Cagra.2175s0036 Cagra.21883s0005 Cagra.21986s0009 Cagra.22019s0001 Cagra.2235s0011 Cagra.2236s0007 Cagra.2236s0009 Cagra.2236s0025 Cagra.2238s0018 Cagra.2238s0019 Cagra.2248s0007 Cagra.2248s0008 Cagra.2248s0021 Cagra.2252s0010 Cagra.22578s0001 Cagra.22987s0001 Cagra.2306s0006 Cagra.2350s0049 Cagra.2350s0056 Cagra.2350s0057
Cagra.23565s0012 Cagra.2356s0007 Cagra.2387s0002 Cagra.2407s0004 Cagra.2438s0009 Cagra.2438s0029 Cagra.24612s0001 Cagra.2471s0022 Cagra.2481s0002 Cagra.2481s0019 Cagra.2489s0001 Cagra.2489s0004 Cagra.2495s0018 Cagra.2495s0029 Cagra.2506s0004 Cagra.2515s0054 Cagra.25186s0001 Cagra.2519s0038 Cagra.2524s0002 Cagra.2542s0003 Cagra.25489s0005 Cagra.2566s0008 Cagra.2593s0002 Cagra.2600s0002 Cagra.2622s0046
Cagra.2625s0003 Cagra.2625s0006 Cagra.2625s0007 Cagra.2637s0012 Cagra.2637s0013 Cagra.2662s0013 Cagra.27230s0001 Cagra.2776s0002 Cagra.2783s0001 Cagra.2826s0013 Cagra.2836s0002 Cagra.2848s0041 Cagra.2848s0088 Cagra.2848s0089 Cagra.2849s0011 Cagra.2849s0012 Cagra.2906s0001 Cagra.2925s0010 Cagra.2925s0022 Cagra.2925s0030 Cagra.2935s0017 Cagra.2954s0005 Cagra.2961s0013 Cagra.2969s0009 Cagra.29775s0001
Cagra.2991s0028 Cagra.2991s0035 Cagra.2991s0044 Cagra.3086s0001 Cagra.3109s0002 Cagra.3198s0002 Cagra.3325s0012 Cagra.3346s0024 Cagra.3373s0022 Cagra.3373s0033 Cagra.3392s0016 Cagra.3418s0017 Cagra.3467s0002 Cagra.3467s0005 Cagra.3467s0054 Cagra.3501s0145 Cagra.3501s0172 Cagra.3517s0003 Cagra.3517s0019 Cagra.3519s0007 Cagra.3528s0012 Cagra.3628s0007 Cagra.3628s0011 Cagra.3641s0012 Cagra.3651s0001
Cagra.3706s0008 Cagra.3782s0006 Cagra.3807s0010 Cagra.3823s0013 Cagra.3839s0004 Cagra.3839s0012 Cagra.3866s0001 Cagra.3899s0001 Cagra.3924s0019 Cagra.3954s0022 Cagra.4006s0016 Cagra.4011s0006 Cagra.4091s0023 Cagra.4095s0005 Cagra.4137s0028 Cagra.4138s0006 Cagra.4138s0019 Cagra.4169s0006 Cagra.4222s0002 Cagra.4237s0020 Cagra.4243s0013 Cagra.4290s0020 Cagra.4348s0006 Cagra.4348s0007 Cagra.4354s0001
Cagra.4395s0012 Cagra.4395s0043 Cagra.4395s0072 Cagra.4395s0073 Cagra.4395s0180 Cagra.4395s0181 Cagra.4395s0196 Cagra.4457s0001 Cagra.4491s0013 Cagra.4491s0014 Cagra.4622s0004 Cagra.4701s0003 Cagra.4734s0006 Cagra.4909s0034 Cagra.4936s0002 Cagra.4962s0005 Cagra.5055s0003 Cagra.5105s0005 Cagra.5118s0008 Cagra.5118s0031 Cagra.5133s0005 Cagra.5163s0005 Cagra.5163s0012 Cagra.5404s0002 Cagra.5414s0004
Cagra.5458s0002 Cagra.5494s0009 Cagra.5497s0005 Cagra.5497s0022 Cagra.5497s0023 Cagra.5557s0004 Cagra.5627s0003 Cagra.5641s0007 Cagra.5641s0026 Cagra.5641s0027 Cagra.5641s0030 Cagra.5641s0048 Cagra.5647s0055 Cagra.5650s0007 Cagra.5667s0001 Cagra.5667s0002 Cagra.5954s0013 Cagra.6011s0007 Cagra.6152s0003 Cagra.6160s0002 Cagra.6207s0004 Cagra.6254s0027 Cagra.6664s0002 Cagra.6722s0005 Cagra.6788s0001
Cagra.6845s0018 Cagra.6845s0038 Cagra.6942s0027 Cagra.6952s0008 Cagra.7167s0005 Cagra.7245s0001 Cagra.7250s0009 Cagra.7254s0003 Cagra.7354s0006 Cagra.7458s0003 Cagra.7623s0002 Cagra.7786s0003 Cagra.7793s0003 Cagra.7865s0004 Cagra.8003s0001 Cagra.8005s0021 Cagra.8111s0001 Cagra.8164s0008 Cagra.8316s0001 Cagra.8372s0004 Cagra.8372s0005 Cagra.8477s0002 Cagra.8477s0003 Cagra.8551s0005 Cagra.8563s0005
Cagra.8658s0001 Cagra.8658s0002 Cagra.8996s0014 Cagra.9005s0001 Cagra.9112s0002 Cagra.9757s0007 Cagra.9757s0010
